LPS lipid A biosynthesis in Lampropedia cohaerens

Class: Bacterial outer membrane biogenesis. Proteins placed by automatic annotation (unreviewed entries).

Member: glucosamine-1-phosphate N-acetyltransferase (EC 2.3.1.157); UDP-N-acetylglucosamine diphosphorylase (EC 2.7.7.23). Genes: glmU (AAV94_02595, A0A0U1Q265)
  alpha-D-glucosamine 1-phosphate + acetyl-CoA = N-acetyl-alpha-D-glucosamine 1-phosphate + CoA + H(+) [RHEA:13725]
  N-acetyl-alpha-D-glucosamine 1-phosphate + UTP + H(+) = UDP-N-acetyl-alpha-D-glucosamine + diphosphate [RHEA:13509]
Member: UDP-3-O-(3-hydroxymyristoyl)glucosamine N-acyltransferase (EC 2.3.1.191). Genes: lpxD (AAV94_14130, A0A0U1PWJ8)
  a UDP-3-O-[(3R)-3-hydroxyacyl]-alpha-D-glucosamine + a (3R)-hydroxyacyl-[ACP] = a UDP-2-N,3-O-bis[(3R)-3-hydroxyacyl]-alpha-D-glucosamine + holo-[ACP] + H(+) [RHEA:53836]
Member: lipid-A-disaccharide synthase (EC 2.4.1.182). Genes: lpxB (AAV94_14145, A0A0U1PWF0)
  a lipid X + a UDP-2-N,3-O-bis[(3R)-3-hydroxyacyl]-alpha-D-glucosamine = a lipid A disaccharide + UDP + H(+) [RHEA:67828]
